Organism: Leisingera methylohalidivorans DSM 14336. Proteins placed by automatic annotation (unreviewed entries).

Other members. Genes: METH_08250 (V9VTN2)

Pathway: carnitine biosynthesis (amine and polyamine biosynthesis) in Leisingera methylohalidivorans DSM 14336.
